A KEGG organism pathway
Organism: Trinickia violacea (Prokaryotes > Bacteria > Betaproteobacteria > Trinickia)
Projected from a reference pathway through KEGG orthologs, so not all of it need apply to this organism.
Only part of this genome's gene assignments is listed here.

## Genes
- FAZ95_15670: ribonuclease III [K03685; EC 3.1.26.3]
- FAZ95_16045: oligoribonuclease [K13288; EC 3.1.-.-]

Name of this pathway: Ribosome biogenesis in eukaryotes - Trinickia violacea
KEGG pathway tvl03008
Class: Genetic Information Processing > Translation
